Organism: Magnolia biondii
Source: MapMan bin assignment (PLAZA 5.0)

Genes assigned to this bin (3):
- MBI01_g20326_MAGBIO
- MBI04_g31158_MAGBIO
- MBI06_g05044_MAGBIO

MapMan bin: Protein homeostasis > proteolysis > metallopeptidase activities > FtsH endopeptidase activities > FtsH mitochondrial protease complexes > component FtsH4/11
Identifier: 19.4.5.8.1.1
Parent bin: Protein homeostasis > proteolysis > metallopeptidase activities > FtsH endopeptidase activities > FtsH mitochondrial protease complexes
